One subsystem of EMBL GEMs Tepidimonas taiwanensis VT154 175, a genome-scale metabolic model of Tepidimonas taiwanensis VT154 175: 5 reactions and 3 genes.
The model file names no subsystems; reactions are grouped by the subsystem or pathway that their identifiers have in BiGG, VMH, KEGG or MetaCyc, so a group may be only a fragment of its pathway.

reaction | equation | compartment | EC | gene rule | PMID
3-hydroxyacyl-CoA dehydratase (3-hydroxyisobutyryl-CoA) (mitochondria) | H2O + 2-Methylprop-2-enoyl-CoA -> (S)-3-Hydroxyisobutyryl-CoA | cytosol | 4.2.1.17 | - | -
2 Methylprop 2 enoyl CoA  2 Methylbut 2 enoyl CoA | H2O + Trans-2-Methylbut-2-enoyl-CoA <-> (S)-3-Hydroxy-2-methylbutyryl-CoA | cytosol | 4.2.1.17 | - | -
3 hydroxyacyl CoA dehydrogenase  2 Methylacetoacetyl CoA | NAD+ + (S)-3-Hydroxy-2-methylbutyryl-CoA <-> H+ + NADH + 2-Methyl-3-acetoacetyl-CoA | cytosol | 1.1.1.35 | WP_043698154.1 | -
2-Methylacetyl-CoA thiolase | CoA + 2-Methyl-3-acetoacetyl-CoA -> Acetyl-CoA + Propanoyl-CoA | cytosol | 2.3.1.9 | WP_043698158.1 or WP_043703477.1 | -
2-oxoisovalerate dehydrogenase (acylating; 3-methyl-2-oxopentanoate) | (S)-3-Methyl-2-oxopentanoate + CoA + NAD+ -> CO2 + NADH + 2-Methylbutanoyl-CoA | cytosol | 1.2.1.25 | - | -

Subsystem: Valine, leucine and isoleucine degradation